A KEGG organism pathway
Organism: Hippoglossus stenolepis (Pacific halibut) (Eukaryotes > Animals > Fishes > other Teleostei)
Derived from the reference map by orthology, which does not show that the pathway is active here.

[Reactions]
- Sulfate <=> Adenylyl sulfate. ATP + Sulfate <=> Diphosphate + Adenylyl sulfate (R00529, EC 2.7.7.4). Catalysed by 3'-phosphoadenosine 5'-phosphosulfate synthase: 118119521, papss1 (118121731).
- Adenylyl sulfate => 3'-Phosphoadenylyl sulfate. ATP + Adenylyl sulfate <=> ADP + 3'-Phosphoadenylyl sulfate (R00509, EC 2.7.1.25). Catalysed by 3'-phosphoadenosine 5'-phosphosulfate synthase: 118119521, papss1.
- 3'-Phosphoadenylyl sulfate => Adenylyl sulfate. 3'-Phosphoadenylyl sulfate + H2O <=> Adenylyl sulfate + Orthophosphate (R00508, EC 3.1.3.7). Catalysed by 3'(2'), 5'-bisphosphate nucleotidase: bpnt1 (118099406); Golgi-resident PAP phosphatase: bpnt2 (118117908).
- Sulfite => Sulfate. Sulfite + Oxygen + H2O <=> Sulfate + Hydrogen peroxide (R00533, EC 1.8.3.1). Catalysed by sulfite oxidase: suox (118104860).
- Hydrogen sulfide => S-Sulfanylglutathione. Hydrogen sulfide + Glutathione + Quinone <=> S-Sulfanylglutathione + Hydroquinone (R11929, EC 1.8.5.8). Catalysed by eukaryotic sulfide quinone oxidoreductase: sqor (118109552).
- S-Sulfanylglutathione => Sulfite. S-Sulfanylglutathione + Oxygen + H2O <=> Glutathione + Sulfite (R08678, EC 1.13.11.18). Catalysed by sulfur dioxygenase: ethe1 (124851059).
- Methanethiol => Hydrogen sulfide. Methanethiol + Oxygen + H2O <=> Hydrogen sulfide + Formaldehyde + Hydrogen peroxide (R01851, EC 1.8.3.4). Catalysed by methanethiol oxidase: selenbp1 (118114286).
- Thiosulfate => Sulfite. Thiosulfate + Cyanide ion <=> Sulfite + Thiocyanate (R01931, EC 2.8.1.1). Catalysed by thiosulfate/3-mercaptopyruvate sulfurtransferase: 118116544, 118124036, 118124037.

The pathway described above: Sulfur metabolism - Hippoglossus stenolepis (Pacific halibut)
KEGG pathway hsp00920
Class: Metabolism > Energy metabolism
